A KEGG organism pathway
Organism: Paenibacillus marchantiae (Prokaryotes > Bacteria > Bacilli > Paenibacillus)
The steps and any description are KEGG's general ones. This genome's genes are matched to them by orthology.

[Reaction sequence 1 (genes listed for only part of it)]
1) Pyruvate => (R)-2-Methylmalate. Reaction R07399. No gene is listed for this step.
2) (R)-2-Methylmalate <=> 2-Methylmaleate. (R)-2-Methylmalate <=> 2-Methylmaleate + H2O (R03896, EC 4.2.1.35). Catalysed by 3-isopropylmalate/(R)-2-methylmalate dehydratase large subunit: leuC (PTQ21_25170); 3-isopropylmalate/(R)-2-methylmalate dehydratase small subunit: leuD (PTQ21_25165).
3) 2-Methylmaleate <=> D-erythro-3-Methylmalate. 2-Methylmaleate + H2O <=> D-erythro-3-Methylmalate (R03898, EC 4.2.1.35). Catalysed by 3-isopropylmalate/(R)-2-methylmalate dehydratase large subunit: leuC; 3-isopropylmalate/(R)-2-methylmalate dehydratase small subunit: leuD.
4) D-erythro-3-Methylmalate <=> 2-Oxobutanoate. 2-Oxobutanoate + CO2 + NADH + H+ <=> D-erythro-3-Methylmalate + NAD+ (R00994, EC 1.1.1.85). Catalysed by 3-isopropylmalate dehydrogenase: leuB (PTQ21_14125).

[Further reactions]
  Pyruvate => (S)-2-Acetolactate. (S)-2-Acetolactate + CO2 <=> 2 Pyruvate (R00226, EC 2.2.1.6). Catalysed by acetolactate synthase I/II/III large subunit: ilvB (PTQ21_14100), PTQ21_14775; acetolactate synthase I/III small subunit: ilvN (PTQ21_14105).
  Itaconate <=> Itaconyl-CoA. ATP + Itaconate + CoA <=> ADP + Orthophosphate + Itaconyl-CoA (R02404, EC 6.2.1.5). Catalysed by succinyl-CoA synthetase alpha subunit: sucD (PTQ21_16430); succinyl-CoA synthetase beta subunit: sucC (PTQ21_16425).

The pathway described above: C5-Branched dibasic acid metabolism - Paenibacillus marchantiae
KEGG pathway pmah00660
Class: Metabolism > Carbohydrate metabolism
